A KEGG organism pathway
Organism: Nitrososphaera viennensis (Prokaryotes > Archaea > Nitrososphaerota > Nitrososphaera)
Projected from a reference pathway through KEGG orthologs, so not all of it need apply to this organism.

[Genes]
* tfb1 (NVIE_001590): transcription initiation factor IIB [K03124]
* tfb2 (NVIE_006950): transcription initiation factor IIB [K03124]
* tfb3 (NVIE_012290): transcription initiation factor IIB [K03124]
* tfb4 (NVIE_019580): transcription initiation factor IIB [K03124]
* tfb5 (NVIE_019910): Transcription initiation factor IIB [K03124]
* tbp (NVIE_017500): TATA-box-binding protein [K03120]
* tfe (NVIE_020410): transcription factor E [K03136]

Name of this pathway: Basal transcription factors - Nitrososphaera viennensis
KEGG pathway nvn03022
Class: Genetic Information Processing > Transcription
